S-adenosyl-L-methionine biosynthesis in Aspergillus sydowii CBS 593.65

Class: Amino-acid biosynthesis. Proteins placed by automatic annotation (unreviewed entries).

Sub-pathway: S-adenosyl-L-methionine from L-methionine
Step 1 of 1: methionine adenosyltransferase (EC 2.5.1.6). Genes: ASPSYDRAFT_38012 (A0A1L9TVL5)
  L-methionine + ATP + H2O = S-adenosyl-L-methionine + phosphate + diphosphate [RHEA:21080]

Not placed at a step:
Other members. Genes: ASPSYDRAFT_59893 (A0A1L9TB67)
